L-homocysteine biosynthesis in Hymenobacter polaris

Class: Amino-acid biosynthesis. Proteins placed by automatic annotation (unreviewed entries).

Sub-pathway: L-homocysteine from S-adenosyl-L-homocysteine
Step 1 of 1: adenosylhomocysteinase (EC 3.13.2.1). Genes: ahcY (HHL22_18900, A0A7Y0AH57)
  S-adenosyl-L-homocysteine + H2O = L-homocysteine + adenosine [RHEA:21708]
